Organism: Homo sapiens

Components:
1. ATXN3 (Ataxin-3, UniProt P54252)
2. TOMM20L (TOMM20-like protein 1, UniProt Q6UXN7)

hu.MAP: huMAP3_05432.1
Evidence: machine learning method evidence used in automatic assertion (ECO:0008004)

Complex: Predicted complex ATXN3-TOMM20L
Complex Portal accession: CPX-15338